One subsystem of EMBL GEMs Deinococcus reticulitermitis CGMCC 1 10218, a genome-scale metabolic model of Deinococcus reticulitermitis CGMCC 1 10218: 7 reactions and 4 genes.
The model file names no subsystems; reactions are grouped by the subsystem or pathway that their identifiers have in BiGG, VMH, KEGG or MetaCyc, so a group may be only a fragment of its pathway.

1. Adenosine 5'-phosphosulfate reductase;, EC 1.8.4.10
   Adenosine 5'-phosphosulfate + Reduced thioredoxin → AMP + 2 H+ + Sulfite + Oxidized thioredoxin  (cytosol)
   Genes: WP_092264670.1

2. Sulfite reductase (NADPH2), EC 1.8.1.2
   5 H+ + 3 NADPH + Sulfite → 3 H2O + Hydrogen sulfide + 3 NADP+  (cytosol)

3. FMNH2 dependent monooxygenase
   Reduced FMN + O2 + Taurine → Aminoacetaldehyde + FMN + H+ + H2O + Sulfite  (cytosol)

4. Aminoacetaldehyde oxidation
   Aminoacetaldehyde + H2O + NAD+ → Glycine + 2 H+ + NADH  (cytosol)
   Genes: WP_092264641.1

5. Metanesulfonate reductase  NADPH2, EC 1.8.2.2
   3 H2O + 3 NADP+ + Methanethiol ⇌ 4 H+ + Methanesulfonate + 3 NADPH  (cytosol)

6. Sulfite reductase (menaquinol) periplasmic
   3 Menaquinol 8 [cytosol] + 2 H+ [periplasm] + Sulfite [periplasm] → 3 Menaquinone 8 [cytosol] + 3 H2O [periplasm] + Hydrogen sulfide [periplasm]
   Genes: WP_092265262.1 and WP_092265281.1

7. Sulfite reductase (cytochrome) periplasmic
   8 H+ + Sulfite + 6 Periplasmic cytochromes c type - reduced → 3 H2O + Hydrogen sulfide + 6 Periplasmic cytochromes c type oxidized  (periplasm)
   Genes: WP_092265262.1

Genes: WP_092264641.1, WP_092264670.1, WP_092265262.1, WP_092265281.1

Subsystem: Sulfur metabolism